Organism: Mannheimia pernigra. Proteins placed by automatic annotation (unreviewed entries).

Member: nitrite reductase (cytochrome; ammonia-forming) (EC 1.7.2.2). Genes: nrfA (HV559_04550, A0A7D5HW75)
  6 Fe(III)-[cytochrome c] + NH4(+) + 2 H2O = 6 Fe(II)-[cytochrome c] + nitrite + 8 H(+) [RHEA:13089]

Pathway: nitrate reduction (assimilation) (nitrogen metabolism) in Mannheimia pernigra.
